Phenylacetate degradation in Tranquillimonas alkanivorans

Class: Aromatic compound metabolism. Proteins placed by automatic annotation (unreviewed entries).

Member: phenylacetate--CoA ligase (EC 6.2.1.30). Genes: SAMN04488047_11084 (A0A1I5S7N7)
  2-phenylacetate + ATP + CoA = phenylacetyl-CoA + AMP + diphosphate [RHEA:20956]
